Nucleotide Salvage Pathway in Vibrio tubiashii ATCC 19109
Subsystem of EMBL GEMs Vibrio tubiashii ATCC 19109, a genome-scale metabolic model of Vibrio tubiashii ATCC 19109. It holds 134 reactions and 82 genes.
The model file names no subsystems; reactions are grouped by the subsystem or pathway that their identifiers have in BiGG, VMH, KEGG or MetaCyc, so a group may be only a fragment of its pathway.

reaction | equation | compartment | EC | gene rule | PMID
2',3'-cyclic-nucleotide phosphodiesterase (UMP) (periplasm) | 2',3'-Cyclic UMP + H2O -> 3'-UMP + H+ | periplasm | 3.1.4.16 | cpdB | -
3'-nucleotidase (UMP) (periplasm) | 3'-UMP + H2O -> Phosphate + Uridine | periplasm | 3.1.3.6 | cpdB | -
2',3'-cyclic-nucleotide phosphodiesterase (CMP) (periplasm) | 2',3'-Cyclic CMP + H2O -> 3'-cmp + H+ | periplasm | 3.1.4.16 | cpdB | -
3'-nucleotidase (CMP) (periplasm) | 3'-cmp + H2O -> Cytidine + Phosphate | periplasm | 3.1.3.6 | cpdB | -
2',3'-cyclic-nucleotide phosphodiesterase (AMP) (periplasm) | 2',3'-Cyclic AMP + H2O -> 3'-AMP + H+ | periplasm | 3.1.4.16 | cpdB | -
3'-nucleotidase (AMP) (periplasm) | 3'-AMP + H2O -> Adenosine + Phosphate | periplasm | 3.1.3.6 | cpdB | -
2',3'-cyclic-nucleotide phosphodiesterase (GMP) (periplasm) | 2',3'-Cyclic GMP + H2O -> 3'-GMP + H+ | periplasm | 3.1.4.16 | cpdB | -
3'-nucleotidase (GMP) (periplasm) | 3'-GMP + H2O -> Guanosine + Phosphate | periplasm | 3.1.3.6 | cpdB | -
Adenylate kinase | AMP + ATP <-> 2 ADP | cytosol | 2.7.4.3 | adk | -
Adentylate kinase (GTP) | AMP + GTP <-> ADP + GDP | cytosol | 2.7.4.4 | adk | -
Adenylate cyclase | ATP -> CAMP + Diphosphate | cytosol | 4.6.1.1 | IX91_RS20350 or IX91_RS14425 or IX91_RS23090 | -
3',5'-cyclic-nucleotide phosphodiesterase | CAMP + H2O -> AMP + H+ | cytosol | 3.1.4.53 | IX91_RS20085 or cpdA or WP_004746133.1 or tpdA | -
Ap4A synthetase | 2 ATP + H+ -> P1,P4-Bis(5'-adenosyl) tetraphosphate + Diphosphate | cytosol | 2.7.7 | lysS | -
Ap4A hydrolase | P1,P4-Bis(5'-adenosyl) tetraphosphate + H2O -> 2 ADP + 2 H+ | cytosol | 3.6.1.41 | apaH | -
ATP amine hydrolysis (spontaneous) | ATP + H+ + H2O -> ITP + Ammonium | cytosol | 3.5.4.18 | none (spontaneous) | -
Adentylate kinase (ITP) | AMP + ITP <-> ADP + IDP | cytosol | - | adk | -
Nucleoside-triphosphatase (ITP) | H2O + ITP -> H+ + IDP + Phosphate | cytosol | 3.6.1.5 | yjjX or rsgA | -
Nucleoside triphosphate pyrophosphorylase (itp) | H2O + ITP -> H+ + IMP + Diphosphate | cytosol | 3.6.1.8 | IX91_RS01700 | -
5'-nucleotidase (IMP) | H2O + IMP -> Inosine + Phosphate | cytosol | 3.1.3.5 | surE or ushA | -
Inosine hydrolase | H2O + Inosine -> Hypoxanthine + D-Ribose | cytosol | 3.2.2.8 | IX91_RS16640 | -
Hypoxanthine dehydrogenase | H2O + Hypoxanthine + Nicotinamide adenine dinucleotide -> H+ + Nicotinamide adenine dinucleotide - reduced + Xanthine | cytosol | 1.17.1.4 | WP_004744604.1 and xdhB | -
Purine-nucleoside phosphorylase (Xanthosine) | Phosphate + Xanthosine <-> Alpha-D-Ribose 1-phosphate + Xanthine | cytosol | 2.4.2.1 | deoD | -
Purine-nucleoside phosphorylase (Adenosine) | Adenosine + Phosphate <-> Adenine + Alpha-D-Ribose 1-phosphate | cytosol | 2.4.2.1 | deoD | -
Adenine phosphoribosyltransferase | Adenine + 5-Phospho-alpha-D-ribose 1-diphosphate -> AMP + Diphosphate | cytosol | 2.4.2.8 | apt | -
Purine-nucleoside phosphorylase (Deoxyadenosine) | Deoxyadenosine + Phosphate <-> 2-Deoxy-D-ribose 1-phosphate + Adenine | cytosol | 2.4.2.1 | deoD | -
Deoxyuridine phosphorylase | Deoxyuridine + Phosphate <-> 2-Deoxy-D-ribose 1-phosphate + Uracil | cytosol | 2.4.2.4 | deoD or deoA | -
Purine-nucleoside phosphorylase (Deoxyguanosine) | Deoxyguanosine + Phosphate <-> 2-Deoxy-D-ribose 1-phosphate + Guanine | cytosol | 2.4.2.4 | deoD | -
Purine-nucleoside phosphorylase (Deoxyinosine) | Deoxyinosine + Phosphate <-> 2-Deoxy-D-ribose 1-phosphate + Hypoxanthine | cytosol | 2.4.2.4 | deoD | -
Thymidine phosphorylase | Phosphate + Thymidine <-> 2-Deoxy-D-ribose 1-phosphate + Thymine | cytosol | 2.4.2.4 | deoA | -
Hypoxanthine phosphoribosyltransferase (Hypoxanthine) | Hypoxanthine + 5-Phospho-alpha-D-ribose 1-diphosphate -> IMP + Diphosphate | cytosol | 2.4.2.8 | hpt or gpt | -
Purine-nucleoside phosphorylase (Inosine) | Inosine + Phosphate <-> Hypoxanthine + Alpha-D-Ribose 1-phosphate | cytosol | 2.4.2.15 | deoD | -
Purine-nucleoside phosphorylase (Guanosine) | Guanosine + Phosphate <-> Guanine + Alpha-D-Ribose 1-phosphate | cytosol | 2.4.2.15 | deoD | -
Guanine deaminase | Guanine + H+ + H2O -> Ammonium + Xanthine | cytosol | 3.5.4.3 | guaD | -
Xanthine dehydrogenase | H2O + Nicotinamide adenine dinucleotide + Xanthine -> H+ + Nicotinamide adenine dinucleotide - reduced + Urate | cytosol | 1.17.1.4 | WP_004744604.1 and xdhB | -
Xanthine phosphoribosyltransferase | 5-Phospho-alpha-D-ribose 1-diphosphate + Xanthine -> Diphosphate + Xanthosine 5'-phosphate | cytosol | 2.4.2.8 | gpt | -
5'-nucleotidase (XMP) | H2O + Xanthosine 5'-phosphate -> Phosphate + Xanthosine | cytosol | 3.1.3.5 | surE or IX91_RS20620 or ushA | -
Xanthosine hydrolase | H2O + Xanthosine -> D-Ribose + Xanthine | cytosol | 3.2.2.1 | IX91_RS16640 | -
Guanine phosphoribosyltransferase | Guanine + 5-Phospho-alpha-D-ribose 1-diphosphate -> GMP + Diphosphate | cytosol | 2.4.2.8 | hpt or gpt | -
Guanylate kinase (GMP:ATP) | ATP + GMP <-> ADP + GDP | cytosol | 2.7.4.8 | gmk | -
5'-nucleotidase (GMP) | GMP + H2O -> Guanosine + Phosphate | cytosol | 3.1.3.5 | surE or IX91_RS20620 or ushA | -
Guanosine kinase | ATP + Guanosine -> ADP + GMP + H+ | cytosol | 2.7.1.73 | IX91_RS05785 | -
Pyrimidine-nucleoside phosphorylase (uracil) | Phosphate + Uridine <-> Alpha-D-Ribose 1-phosphate + Uracil | cytosol | 2.4.2.3 | udp | -
Uracil phosphoribosyltransferase | 5-Phospho-alpha-D-ribose 1-diphosphate + Uracil -> Diphosphate + UMP | cytosol | 2.4.2.9 | upp | -
5'-nucleotidase (UMP) | H2O + UMP -> Phosphate + Uridine | cytosol | 3.1.3.5 | surE or IX91_RS20620 or ushA or yjjG | -
Uridine kinase (GTP:Uridine) | GTP + Uridine -> GDP + H+ + UMP | cytosol | 2.7.1.48 | udk | -
UMP kinase | ATP + UMP <-> ADP + UDP | cytosol | 2.7.4.4 | pyrH or cmk | -
Insosine kinase | ATP + Inosine -> ADP + H+ + IMP | cytosol | 2.7.1.73 | IX91_RS05785 | -
Cytosine deaminase | Cytosine + H+ + H2O -> Ammonium + Uracil | cytosol | 3.5.4.1 | IX91_RS21175 | -
Cytidylate kinase (CMP) | ATP + CMP <-> ADP + CDP | cytosol | 2.7.4.25 | cmk | -
Nucleoside-diphosphate kinase (ATP:CDP) | ATP + CDP <-> ADP + CTP | cytosol | 2.7.4.6 | ndk or adk | -
Nucleoside-triphosphatase (CTP) | CTP + H2O -> CDP + H+ + Phosphate | cytosol | 3.6.1.5 | rsgA | -
Ribonucleoside-diphosphate reductase (CDP) | CDP + Reduced thioredoxin -> DCDP + H2O + Oxidized thioredoxin | cytosol | 1.17.4.1 | trxC or trxA or (nrdA and nrdB) or (WP_038197436.1 and nrdE) or (trxC and nrdA and nrdB) or (trxA and nrdA and nrdB) | -
Cytidylate kinase (dCMP) | ATP + DCMP <-> ADP + DCDP | cytosol | 2.7.4.25 | cmk | -
Nucleoside-diphosphate kinase (ATP:dCDP) | ATP + DCDP <-> ADP + DCTP | cytosol | 2.7.4.6 | ndk or adk | -
DCTP deaminase | DCTP + H+ + H2O -> DUTP + Ammonium | cytosol | 3.5.4.13 | IX91_RS21180 | -
Nucleoside-diphosphate kinase (ATP:dUDP) | ATP + DUDP <-> ADP + DUTP | cytosol | 2.7.4.6 | ndk or adk | -
Nucleoside triphosphate pyrophosphorylase (dctp) | DCTP + H2O -> DCMP + H+ + Diphosphate | cytosol | 3.6.1.65 | IX91_RS19890 or mazG | -
5'-nucleotidase (dCMP) | DCMP + H2O -> Deoxycytidine + Phosphate | cytosol | 3.1.3.89 | surE or IX91_RS20620 or ushA or yfbR | -
Deoxycytidine deaminase | Deoxycytidine + H+ + H2O -> Deoxyuridine + Ammonium | cytosol | 3.5.4.5 | cdd | -
Deoxyuridine kinase (ATP:Deoxyuridine) | ATP + Deoxyuridine -> ADP + DUMP + H+ | cytosol | 2.7.1.21 | IX91_RS05110 | -
5'-nucleotidase (dUMP) | DUMP + H2O -> Deoxyuridine + Phosphate | cytosol | 3.1.3.89 | surE or IX91_RS20620 or ushA or yjjG or yfbR | -
Thymidylate synthase | DUMP + 5,10-Methylenetetrahydrofolate -> 7,8-Dihydrofolate + DTMP | cytosol | 2.1.1.45 | IX91_RS02610 or IX91_RS10090 | -
DTMP kinase | ATP + DTMP <-> ADP + DTDP | cytosol | 2.7.4.9 | tmk | -
Nucleoside-diphosphate kinase (ATP:dTDP) | ATP + DTDP <-> ADP + DTTP | cytosol | 2.7.4.6 | ndk or adk | -
Nucleoside triphosphate pyrophosphorylase (dttp) | DTTP + H2O -> DTMP + H+ + Diphosphate | cytosol | 3.6.1.19 | mazG | -
5'-nucleotidase (dTMP) | DTMP + H2O -> Phosphate + Thymidine | cytosol | 3.1.3.89 | surE or IX91_RS20620 or ushA or yjjG or yfbR | -
Thymidine kinase (ATP:thymidine) | ATP + Thymidine -> ADP + DTMP + H+ | cytosol | 2.7.1.21 | IX91_RS05110 | -
Uridylate kinase (dUMP) | ATP + DUMP <-> ADP + DUDP | cytosol | 2.7.4.9 | pyrH | -
Ribonucleoside-diphosphate reductase (CDP) (glutaredoxin) | CDP + Glutaredoxin (reduced) -> DCDP + Glutaredoxin (oxidized) + H2O | cytosol | - | (IX91_RS23195 and WP_038197436.1 and nrdE) or (IX91_RS20890 and WP_038197436.1 and nrdE) or (IX91_RS10550 and WP_038197436.1 and nrdE) or (IX91_RS09325 and WP_038197436.1 and nrdE) | -
Nucleoside triphosphate pyrophosphorylase (ctp) | CTP + H2O -> CMP + H+ + Diphosphate | cytosol | 3.6.1.8 | IX91_RS19890 or mazG | -
Ribonucleoside triphosphate reductase  CTP | CTP + Reduced thioredoxin -> DCTP + H2O + Oxidized thioredoxin | cytosol | 1.17.4.2 | nrdD | -
Ribonucleoside-triphosphate reductase (CTP) (flavodoxin) | CTP + Flavodoxin (reduced) - obsolete -> DCTP + H2O + Flavodoxin (oxidized) - obsolete | cytosol | - | (fldB and nrdD) or (nrdD and fldA) | -
Ribonucleoside-triphosphate reductase (CTP) (flavodoxin) | CTP + 2 Flavodoxin reduced + 2 H+ -> DCTP + 2 Flavodoxin semi oxidized + H2O | cytosol | - | (fldB and nrdD) or (nrdD and fldA) | -
Diguanylate cyclase | 2 GTP -> 2 Diphosphate + Cyclic diguanosine monophosphate | cytosol | - | IX91_RS19005 or IX91_RS19000 or IX91_RS20420 or WP_004744244.1 or IX91_RS23290 or IX91_RS04325 or IX91_RS02530 or IX91_RS12090 or IX91_RS14385 or IX91_RS08035 or IX91_RS20970 or IX91_RS20990 or IX91_RS20635 or IX91_RS07475 or IX91_RS15310 or IX91_RS18230 or IX91_RS11815 or IX91_RS18080 | -
GTP amine hydrolysis (spontaneous) | GTP + H+ + H2O -> Ammonium + XTP | cytosol | - | none (spontaneous) | -
Nucleoside triphosphate pyrophosphorylase (xtp) | H2O + XTP -> H+ + Diphosphate + Xanthosine 5'-phosphate | cytosol | 3.6.1.66 | IX91_RS01700 | -
Guanylate cyclase | GTP -> 3',5'-Cyclic GMP + Diphosphate | cytosol | 4.6.1.2 | IX91_RS20350 | -
3',5'-cyclic-nucleotide phosphodiesterase | 3',5'-Cyclic GMP + H2O -> GMP + H+ | cytosol | 3.1.4.35 | IX91_RS20085 or cpdA or tpdA | -
Linear diguanylate phosphodiesterase | H2O + 5-Phosphoguanylyl(3->5)guanosine -> 2 GMP + H+ | cytosol | - | - | -
Nucleoside-diphosphate kinase (ATP:GDP) | ATP + GDP <-> ADP + GTP | cytosol | 2.7.4.6 | ndk or adk | -
Nucleoside-diphosphate kinase (ATP:UDP) | ATP + UDP <-> ADP + UTP | cytosol | 2.7.4.6 | ndk or adk | -
Nucleoside triphosphate pyrophosphorylase (utp) | H2O + UTP -> H+ + Diphosphate + UMP | cytosol | 3.6.1.8 | mazG | -
Ribonucleoside triphosphate reductase  UTP | Reduced thioredoxin + UTP -> DUTP + H2O + Oxidized thioredoxin | cytosol | 1.17.4.2 | nrdD | -
Ribonucleoside-triphosphate reductase (UTP) (flavodoxin) | UTP + Flavodoxin (reduced) - obsolete -> DUTP + H2O + Flavodoxin (oxidized) - obsolete | cytosol | - | (fldB and nrdD) or (nrdD and fldA) | -
Ribonucleoside-triphosphate reductase (UTP) (flavodoxin) | 2 Flavodoxin reduced + 2 H+ + UTP -> DUTP + 2 Flavodoxin semi oxidized + H2O | cytosol | - | (fldB and nrdD) or (nrdD and fldA) | -
Nicotinate-nucleotide adenylyltransferase | ATP + H+ + Nicotinate D-ribonucleotide <-> Deamino-NAD+ + Diphosphate | cytosol | 2.7.7.18 | IX91_RS20920 | -
5'-nucleotidase (XMP) | H2O + Xanthosine 5'-phosphate -> Phosphate + Xanthosine | periplasm | 3.1.3.5 | ushA | -
5'-nucleotidase (IMP) | H2O + IMP -> Inosine + Phosphate | periplasm | 3.1.3.5 | ushA | -
5'-nucleotidase (dIMP) (periplasm) | DIMP + H2O -> Deoxyinosine + Phosphate | periplasm | - | ushA | -
5'-nucleotidase (dUMP) | DUMP + H2O -> Deoxyuridine + Phosphate | periplasm | 3.1.3.89 | ushA | -
5'-nucleotidase (UMP) | H2O + UMP -> Phosphate + Uridine | periplasm | 3.1.3.5 | ushA | -
5'-nucleotidase (dCMP) | DCMP + H2O -> Deoxycytidine + Phosphate | periplasm | 3.1.3.89 | ushA | -
5'-nucleotidase (CMP) | CMP + H2O -> Cytidine + Phosphate | cytosol | 3.1.3.91 | surE or IX91_RS20620 or ushA | -
Cytidine deaminase | Cytidine + H+ + H2O -> Ammonium + Uridine | cytosol | 3.5.4.5 | cdd | -
Cytidine kinase (GTP) | Cytidine + GTP -> CMP + GDP + H+ | cytosol | 2.7.1.48 | udk | -
5'-nucleotidase (CMP) | CMP + H2O -> Cytidine + Phosphate | periplasm | 3.1.3.91 | ushA | -
5'-nucleotidase (dTMP) | DTMP + H2O -> Phosphate + Thymidine | periplasm | 3.1.3.89 | ushA | -
5'-nucleotidase (dAMP) | DAMP + H2O -> Deoxyadenosine + Phosphate | periplasm | 3.1.3.89 | ushA | -
5'-nucleotidase (AMP) | AMP + H2O -> Adenosine + Phosphate | cytosol | 3.1.3.5 | surE or IX91_RS20620 or ushA | -
Adenosine deaminase | Adenosine + H+ + H2O -> Inosine + Ammonium | cytosol | 3.5.4.4 | add or IX91_RS09845 | -
Adenosine kinase | Adenosine + ATP -> ADP + AMP + H+ | cytosol | 2.7.1.74 | adk | -
5'-nucleotidase (AMP) | AMP + H2O -> Adenosine + Phosphate | periplasm | 3.1.3.5 | ushA | -
5'-nucleotidase (dGMP) | DGMP + H2O -> Deoxyguanosine + Phosphate | periplasm | 3.1.3.89 | ushA | -
5'-nucleotidase (GMP) | GMP + H2O -> Guanosine + Phosphate | periplasm | 3.1.3.5 | ushA | -
Nucleoside-triphosphatase (GTP) | GTP + H2O -> GDP + H+ + Phosphate | cytosol | 3.6.5.6 | rsgA | -
Nucleoside triphosphate pyrophosphorylase (gtp) | GTP + H2O -> GMP + H+ + Diphosphate | cytosol | 3.6.1.8 | mazG or mutT | -
Nucleoside triphosphate pyrophosphorylase (atp) | ATP + H2O -> AMP + H+ + Diphosphate | cytosol | 3.6.1.8 | mazG | -
Nucleoside triphosphate tripolyhydrolase | GTP + H2O -> Guanosine + Inorganic triphosphate | cytosol | - | IX91_RS09840 | -
Pyruvate kinase(2) | H+ + Phosphoenolpyruvate + UDP -> Pyruvate + UTP | cytosol | 2.7.1.40 | - | -
Ribonucleoside-diphosphate reductase (ADP) | ADP + Reduced thioredoxin -> DADP + H2O + Oxidized thioredoxin | cytosol | 1.17.4.1 | trxC or trxA or (nrdA and nrdB) or (trxC and nrdA and nrdB) or (trxA and nrdA and nrdB) | -
Deoxyadenylate kinase | ATP + DAMP <-> ADP + DADP | cytosol | 2.7.4.3 | IX91_RS12505 or adk | -
Nucleoside-diphosphate kinase (ATP:dADP) | ATP + DADP <-> ADP + DATP | cytosol | 2.7.4.6 | ndk or adk | -
DATP amine hydrolysis (spontaneous) | DATP + H+ + H2O -> DITP + Ammonium | cytosol | - | none (spontaneous) | -
Nucleoside triphosphate pyrophosphorylase (ditp) | DITP + H2O -> DIMP + H+ + Diphosphate | cytosol | 3.6.1.66 | IX91_RS01700 | -
5'-nucleotidase (dIMP) | DIMP + H2O -> Deoxyinosine + Phosphate | cytosol | - | surE or yfbR | -
Nucleoside triphosphate pyrophosphorylase (datp) | DATP + H2O -> DAMP + H+ + Diphosphate | cytosol | 3.6.1.19 | mazG | -
5'-nucleotidase (dAMP) | DAMP + H2O -> Deoxyadenosine + Phosphate | cytosol | 3.1.3.89 | surE or IX91_RS20620 or ushA or yfbR | -
Deoxyadenosine deaminase | Deoxyadenosine + H+ + H2O -> Deoxyinosine + Ammonium | cytosol | 3.5.4.4 | add or IX91_RS09845 | -
Ribonucleoside-diphosphate reductase (ADP) (glutaredoxin) | ADP + Glutaredoxin (reduced) -> DADP + Glutaredoxin (oxidized) + H2O | cytosol | - | (IX91_RS23195 and WP_038197436.1 and nrdE) or (IX91_RS20890 and WP_038197436.1 and nrdE) or (IX91_RS10550 and WP_038197436.1 and nrdE) or (IX91_RS09325 and WP_038197436.1 and nrdE) | -
Ribonucleoside-diphosphate reductase (GDP) | GDP + Reduced thioredoxin -> DGDP + H2O + Oxidized thioredoxin | cytosol | 1.17.4.1 | trxC or trxA or (nrdA and nrdB) or (WP_038197436.1 and nrdE) or (trxC and nrdA and nrdB) or (trxA and nrdA and nrdB) | -
Deoxyguanylate kinase (dGMP:ATP) | ATP + DGMP <-> ADP + DGDP | cytosol | 2.7.4.8 | gmk | -
Nucleoside-diphosphate kinase (ATP:dGDP) | ATP + DGDP <-> ADP + DGTP | cytosol | 2.7.4.6 | ndk or adk | -
Nucleoside triphosphate pyrophosphorylase (dgtp) | DGTP + H2O -> DGMP + H+ + Diphosphate | cytosol | 3.6.1.19 | mazG or mutT | -
5'-nucleotidase (dGMP) | DGMP + H2O -> Deoxyguanosine + Phosphate | cytosol | 3.1.3.89 | surE or IX91_RS20620 or ushA or yfbR | -
Nucleoside triphosphate tripolyhydrolase | DGTP + H2O -> Deoxyguanosine + Inorganic triphosphate | cytosol | 3.1.5.1 | IX91_RS09840 | -
Ribonucleoside-diphosphate reductase (GDP) (glutaredoxin) | GDP + Glutaredoxin (reduced) -> DGDP + Glutaredoxin (oxidized) + H2O | cytosol | - | (IX91_RS23195 and WP_038197436.1 and nrdE) or (IX91_RS20890 and WP_038197436.1 and nrdE) or (IX91_RS10550 and WP_038197436.1 and nrdE) or (IX91_RS09325 and WP_038197436.1 and nrdE) | -
Ribonucleoside-diphosphate reductase (UDP) | Reduced thioredoxin + UDP -> DUDP + H2O + Oxidized thioredoxin | cytosol | 1.17.4.1 | trxC or trxA or (nrdA and nrdB) or (trxC and nrdA and nrdB) or (trxA and nrdA and nrdB) | -
Ribonucleoside-diphosphate reductase (UDP) (glutaredoxin) | Glutaredoxin (reduced) + UDP -> DUDP + Glutaredoxin (oxidized) + H2O | cytosol | - | (IX91_RS23195 and WP_038197436.1 and nrdE) or (IX91_RS20890 and WP_038197436.1 and nrdE) or (IX91_RS10550 and WP_038197436.1 and nrdE) or (IX91_RS09325 and WP_038197436.1 and nrdE) | -
Ribonucleoside triphosphate reductase  ATP | ATP + Reduced thioredoxin -> DATP + H2O + Oxidized thioredoxin | cytosol | 1.17.4.2 | nrdD | -
Ribonucleoside-triphosphate reductase (ATP) (flavodoxin) | ATP + Flavodoxin (reduced) - obsolete -> DATP + H2O + Flavodoxin (oxidized) - obsolete | cytosol | - | (fldB and nrdD) or (nrdD and fldA) | -
Ribonucleoside-triphosphate reductase (ATP) (flavodoxin) | ATP + 2 Flavodoxin reduced + 2 H+ -> DATP + 2 Flavodoxin semi oxidized + H2O | cytosol | - | (fldB and nrdD) or (nrdD and fldA) | -
Ribonucleoside triphosphate reductase  GTP | GTP + Reduced thioredoxin -> DGTP + H2O + Oxidized thioredoxin | cytosol | 1.17.4.2 | nrdD | -
Ribonucleoside-triphosphate reductase (GTP) (flavodoxin) | GTP + Flavodoxin (reduced) - obsolete -> DGTP + H2O + Flavodoxin (oxidized) - obsolete | cytosol | - | (fldB and nrdD) or (nrdD and fldA) | -
Ribonucleoside-triphosphate reductase (GTP) (flavodoxin) | 2 Flavodoxin reduced + GTP + 2 H+ -> DGTP + 2 Flavodoxin semi oxidized + H2O | cytosol | - | (fldB and nrdD) or (nrdD and fldA) | -

Genes: cpdB, add, IX91_RS09845, adk, IX91_RS20350, IX91_RS14425, IX91_RS23090, apt, apaH, lysS, IX91_RS21175, cdd, udk, cmk, IX91_RS12505, IX91_RS21180, gmk, IX91_RS19005, IX91_RS19000, IX91_RS20420, WP_004744244.1, IX91_RS23290, IX91_RS04325, IX91_RS02530, IX91_RS12090, IX91_RS14385, IX91_RS08035, IX91_RS20970, IX91_RS20990, IX91_RS20635, IX91_RS07475, IX91_RS15310, IX91_RS18230, IX91_RS11815, IX91_RS18080, tmk, IX91_RS05110, deoD, deoA, IX91_RS05785, guaD, hpt, gpt, WP_004744604.1, xdhB, IX91_RS16640, ndk, IX91_RS20920, surE, IX91_RS20620, ushA, yjjG, yfbR, yjjX, rsgA, mazG, mutT, IX91_RS01700, IX91_RS19890, IX91_RS09840, IX91_RS20085, cpdA, WP_004746133.1, tpdA, udp, trxC, trxA, nrdA, nrdB, IX91_RS23195, WP_038197436.1, nrdE, IX91_RS20890, IX91_RS10550, IX91_RS09325, nrdD, fldB, fldA, IX91_RS02610, IX91_RS10090, pyrH, upp